# Ribosome - Macrococcoides bohemicum
KEGG pathway mboe03010
Organism: Macrococcoides bohemicum (Prokaryotes > Bacteria > Bacilli > Macrococcoides)
Genes are placed on KEGG's reference pathway by orthology. The organism may not use every step.
Class: Genetic Information Processing > Translation

## Genes
  HT586_02540: 16S ribosomal RNA [K01977]
  HT586_09920: 16S ribosomal RNA [K01977]
  HT586_10725: 16S ribosomal RNA [K01977]
  HT586_11860: 16S ribosomal RNA [K01977]
  HT586_12115: 16S ribosomal RNA [K01977]
  HT586_02545: 23S ribosomal RNA [K01980]
  HT586_09905: 23S ribosomal RNA [K01980]
  HT586_10720: 23S ribosomal RNA [K01980]
  HT586_11850: 23S ribosomal RNA [K01980]
  HT586_12110: 23S ribosomal RNA [K01980]
  rrf (HT586_02550): 5S ribosomal RNA [K01985]
  rrf (HT586_09900): 5S ribosomal RNA [K01985]
  rrf (HT586_10715): 5S ribosomal RNA [K01985]
  rrf (HT586_11845): 5S ribosomal RNA [K01985]
  rrf (HT586_11905): 5S ribosomal RNA [K01985]
  rrf (HT586_12105): 5S ribosomal RNA [K01985]
  rpsA (HT586_07230): 30S ribosomal protein S1 [K02945]
  rpsB (HT586_05810): 30S ribosomal protein S2 [K02967]
  rpsC (HT586_01710): 30S ribosomal protein S3 [K02982]
  rpsD (HT586_08820): 30S ribosomal protein S4 [K02986]
  rpsE (HT586_01765): 30S ribosomal protein S5 [K02988]
  HT586_12245: 30S ribosomal protein S6 [K02990]
  rpsG (HT586_11670): 30S ribosomal protein S7 [K02992]
  rpsH (HT586_01750): 30S ribosomal protein S8 [K02994]
  rpsI (HT586_01850): 30S ribosomal protein S9 [K02996]
  rpsJ (HT586_01675): 30S ribosomal protein S10 [K02946]
  rpsK (HT586_01810): 30S ribosomal protein S11 [K02948]
  rpsL (HT586_11675): 30S ribosomal protein S12 [K02950]
  rpsM (HT586_01805): 30S ribosomal protein S13 [K02952]
  rpsN (HT586_01745): 30S ribosomal protein S14 [K02954]
  rpsN (HT586_06265): 30S ribosomal protein S14 [K02954]
  rpsO (HT586_05910): 30S ribosomal protein S15 [K02956]
  rpsP (HT586_05705): 30S ribosomal protein S16 [K02959]
  rpsQ (HT586_01725): 30S ribosomal protein S17 [K02961]
  rpsR (HT586_12235): 30S ribosomal protein S18 [K02963]
  rpsS (HT586_01700): 30S ribosomal protein S19 [K02965]
  HT586_07940: 30S ribosomal protein S20 [K02968]
  HT586_07890: 30S ribosomal protein S21 [K02970]
  rplA (HT586_11720): 50S ribosomal protein L1 [K02863]
  rplB (HT586_01695): 50S ribosomal protein L2 [K02886]
  rplC (HT586_01680): 50S ribosomal protein L3 [K02906]
  rplD (HT586_01685): 50S ribosomal protein L4 [K02926]
  rplE (HT586_01740): 50S ribosomal protein L5 [K02931]
  rplF (HT586_01755): 50S ribosomal protein L6 [K02933]
  HT586_11680: ribosomal L7Ae/L30e/S12e/Gadd45 family protein [K07590]
  rplI (HT586_00090): 50S ribosomal protein L9 [K02939]
  HT586_11715: 50S ribosomal protein L10 [K02864]
  rplK (HT586_11725): 50S ribosomal protein L11 [K02867]
  rplL (HT586_11710): 50S ribosomal protein L7/L12 [K02935]
  rplM (HT586_01845): 50S ribosomal protein L13 [K02871]
  rplN (HT586_01730): 50S ribosomal protein L14 [K02874]
  rplO (HT586_01775): 50S ribosomal protein L15 [K02876]
  rplP (HT586_01715): 50S ribosomal protein L16 [K02878]
  rplQ (HT586_01820): 50S ribosomal protein L17 [K02879]
  rplR (HT586_01760): 50S ribosomal protein L18 [K02881]
  rplS (HT586_05725): 50S ribosomal protein L19 [K02884]
  rplT (HT586_08585): 50S ribosomal protein L20 [K02887]
  rplU (HT586_08255): 50S ribosomal protein L21 [K02888]
  rplV (HT586_01705): 50S ribosomal protein L22 [K02890]
  rplW (HT586_01690): 50S ribosomal protein L23 [K02892]
  rplX (HT586_01735): 50S ribosomal protein L24 [K02895]
  HT586_11995: 50S ribosomal protein L25/general stress protein Ctc [K02897]
  rpmA (HT586_08245): 50S ribosomal protein L27 [K02899]
  HT586_05600: 50S ribosomal protein L28 [K02902]
  rpmC (HT586_01720): 50S ribosomal protein L29 [K02904]
  rpmD (HT586_01770): 50S ribosomal protein L30 [K02907]
  HT586_11000: type B 50S ribosomal protein L31 [K02909]
  rpmF (HT586_05125): 50S ribosomal protein L32 [K02911]
  rpmG (HT586_06250): 50S ribosomal protein L33 [K02913]
  rpmG (HT586_07715): 50S ribosomal protein L33 [K02913]
  rpmH (HT586_12310): 50S ribosomal protein L34 [K02914]
  rpmI (HT586_08590): 50S ribosomal protein L35 [K02916]
  rpmJ (HT586_01800): 50S ribosomal protein L36 [K02919]
